Glycogen biosynthesis in Epilithonimonas mollis

Class: Glycan biosynthesis. Proteins placed by automatic annotation (unreviewed entries).

Member: starch synthase (EC 2.4.1.21). Genes: glgA (SAMN05444371_0353, A0A1M6NDF1)
  [(1->4)-alpha-D-glucosyl](n) + ADP-alpha-D-glucose = [(1->4)-alpha-D-glucosyl](n+1) + ADP + H(+) [RHEA:18189]
Other members. Genes: glgB (SAMN05444371_0354, A0A1M6ND69)
